A KEGG organism pathway
Organism: Oricola thermophila (Prokaryotes > Bacteria > Alphaproteobacteria > Oricola)
The steps and any description are KEGG's general ones. This genome's genes are matched to them by orthology.

[Reactions]
  D-Xylulose <=> D-Xylulose 5-phosphate. ATP + D-Xylulose <=> ADP + D-Xylulose 5-phosphate (R01639, EC 2.7.1.17). Catalysed by xylulokinase: xylB (HTY61_02680).
  D-Glucose 1-phosphate => UDP-glucose. UTP + D-Glucose 1-phosphate <=> Diphosphate + UDP-glucose (R00289, EC 2.7.7.9). Catalysed by UTP--glucose-1-phosphate uridylyltransferase: galU (HTY61_10025).
  D-Glucuronate <=> D-Fructuronate (R01482, EC 5.3.1.12). Catalysed by glucuronate isomerase: uxaC (HTY61_08805).
  D-Fructuronate <=> D-Mannonate. D-Mannonate + NAD+ <=> D-Fructuronate + NADH + H+ (R02454, EC 1.1.1.57). Catalysed by fructuronate reductase: HTY61_08830.
  D-Galacturonate <=> D-Tagaturonate (R01983, EC 5.3.1.12). Catalysed by glucuronate isomerase: uxaC.
  D-Xylonate <=> 2-Dehydro-3-deoxy-D-xylonate. D-Xylonate <=> 2-Dehydro-3-deoxy-D-xylonate + H2O (R02429, EC 4.2.1.82). Catalysed by xylonate dehydratase: HTY61_11675, HTY61_13750.
  2,5-Dioxopentanoate => 2-Oxoglutarate. 2,5-Dioxopentanoate + NADP+ + H2O <=> 2-Oxoglutarate + NADPH + H+ (R00264, EC 1.2.1.26). Catalysed by 2,5-dioxopentanoate dehydrogenase: HTY61_11665, HTY61_17235.
  2,5-Dioxopentanoate => 2-Oxoglutarate. 2,5-Dioxopentanoate + NAD+ + H2O <=> 2-Oxoglutarate + NADH + H+ (R11768, EC 1.2.1.-). Catalysed by alpha-ketoglutaric semialdehyde dehydrogenase: HTY61_17800.
  D-Xylose <=> D-Xylulose (R01432, EC 5.3.1.5). Catalysed by xylose isomerase: xylA (HTY61_02685).
  D-Xylulose <=> D-Lyxose (R01898, EC 5.3.1.15). Catalysed by D-lyxose ketol-isomerase: HTY61_03340.
  5-Dehydro-4-deoxy-D-glucuronate <=> (4S)-4,6-Dihydroxy-2,5-dioxohexanoate (R04383, EC 5.3.1.17). Catalysed by 4-deoxy-L-threo-5-hexosulose-uronate ketol-isomerase: kduI (HTY61_08820).
  4-Deoxy-L-threo-hex-4-enopyranuronate <=> 5-Dehydro-4-deoxy-D-glucuronate (R13196, EC 4.2.99.25). Catalysed by unsaturated pyranuronate lyase: HTY61_08815.
  2-Dehydro-3-deoxy-D-gluconate <=> (4S)-4,6-Dihydroxy-2,5-dioxohexanoate. 2-Dehydro-3-deoxy-D-gluconate + NAD+ <=> (4S)-4,6-Dihydroxy-2,5-dioxohexanoate + NADH + H+ (R01542, EC 1.1.1.127). Catalysed by 2-dehydro-3-deoxy-D-gluconate 5-dehydrogenase: kduD (HTY61_08825), HTY61_18750.
  D-Ribulose 5-phosphate <=> D-Xylulose 5-phosphate (R01529, EC 5.1.3.1). Catalysed by ribulose-phosphate 3-epimerase: HTY61_03590.
  D-Ribulose <=> D-Ribulose 5-phosphate. ATP + D-Ribulose <=> ADP + D-Ribulose 5-phosphate (R01526, EC 2.7.1.47). Catalysed by D-ribulokinase: HTY61_05280.

This pathway is Pentose and glucuronate interconversions - Oricola thermophila.
KEGG pathway orm00040
Class: Metabolism > Carbohydrate metabolism
